Organism: Allobosea thiooxidans. Proteins placed by automatic annotation (unreviewed entries).

Member: molybdopterin synthase (EC 2.8.1.12). Genes: ARD30_09775 (A0A0Q3L3K4)
  2 [molybdopterin-synthase sulfur-carrier protein]-C-terminal-Gly-aminoethanethioate + cyclic pyranopterin phosphate + H2O = molybdopterin + 2 [molybdopterin-synthase sulfur-carrier protein]-C-terminal Gly-Gly + 2 H(+) [RHEA:26333]
Member: molybdopterin adenylyltransferase (EC 2.7.7.75). Genes: ARD30_09445 (A0A0Q3T1L2)
  molybdopterin + ATP + H(+) = adenylyl-molybdopterin + diphosphate [RHEA:31331]
Member: molybdopterin molybdotransferase (EC 2.10.1.1). Genes: ARD30_24830 (A0A0Q3KTN1), ARD30_02695 (A0A0Q3L4T5)
  adenylyl-molybdopterin + molybdate = Mo-molybdopterin + AMP + H(+) [RHEA:35047]
Member: GTP 3',8-cyclase (EC 4.1.99.22). Genes: moaA (ARD30_01310, A0A0Q3M9S9)
  GTP + AH2 + S-adenosyl-L-methionine = (8S)-3',8-cyclo-7,8-dihydroguanosine 5'-triphosphate + 5'-deoxyadenosine + L-methionine + A + H(+) [RHEA:49576]
Member: cyclic pyranopterin monophosphate synthase (EC 4.6.1.17). Genes: moaC (ARD30_02700, A0A0Q3IAE6)
  (8S)-3',8-cyclo-7,8-dihydroguanosine 5'-triphosphate = cyclic pyranopterin phosphate + diphosphate [RHEA:49580]

Pathway: molybdopterin biosynthesis (cofactor biosynthesis) in Allobosea thiooxidans.
